GDP-alpha-D-mannose biosynthesis in Allochromatium vinosum DSM 180

Class: Nucleotide-sugar biosynthesis. Proteins placed by automatic annotation (unreviewed entries).

Sub-pathway: GDP-alpha-D-mannose from alpha-D-mannose 1-phosphate (GTP route)
Step 1 of 1: mannose-1-phosphate guanylyltransferase (EC 2.7.7.13). Genes: Alvin_0920 (D3RR37)
  alpha-D-mannose 1-phosphate + GTP + H(+) = GDP-alpha-D-mannose + diphosphate [RHEA:15229]
